Pathway: Primary immunodeficiency - Dipodomys spectabilis (banner-tailed kangaroo rat)
KEGG pathway dsp05340
Organism: Dipodomys spectabilis (banner-tailed kangaroo rat) (Eukaryotes > Animals > Mammals > Rodents)
The steps and any description are KEGG's general ones. This genome's genes are matched to them by orthology.
Class: Human Diseases > Immune disease

[Genes]
* Ada (122120517): adenosine deaminase [K01488; EC 3.5.4.4]
* Cd40 (122120440): tumor necrosis factor receptor superfamily member 5 isoform X1 [K03160]
* Cd40lg (122097106): CD40 ligand [K03161]
* Ung (122102674): uracil-DNA glycosylase [K03648; EC 3.2.2.27]
* Il2rg (122120620): LOW QUALITY PROTEIN: cytokine receptor common subunit gamma [K05070]
* Il7r (122116962): interleukin-7 receptor subunit alpha [K05072]
* Tnfrsf13b (122100227): tumor necrosis factor receptor superfamily member 13B [K05150]
* Tnfrsf13c (122123557): tumor necrosis factor receptor superfamily member 13C [K05151]
* Tap1 (122111481): antigen peptide transporter 1 [K05653; EC 7.4.2.14]
* Tap2 (122111482): antigen peptide transporter 2 [K05654; EC 7.4.2.14]
* Lck (122110955): tyrosine-protein kinase Lck [K05856; EC 2.7.10.2]
* Cd3d (122110306): T-cell surface glycoprotein CD3 delta chain [K06450]
* Cd3e (122110413): T-cell surface glycoprotein CD3 epsilon chain [K06451]
* Cd4 (122101946): T-cell surface glycoprotein CD4 [K06454]
* Cd8a (122116910): T-cell surface glycoprotein CD8 alpha chain isoform X1 [K06458]
* Cd8b (122116885): T-cell surface glycoprotein CD8 beta chain [K06459]
* Cd19 (122096300): B-lymphocyte antigen CD19 isoform X1 [K06465]
* Ptprc (122126782): receptor-type tyrosine-protein phosphatase C isoform X1 [K06478; EC 3.1.3.48]
* Cd79a (122097455): B-cell antigen receptor complex-associated protein alpha chain [K06506]
* Icos (122096466): inducible T-cell costimulator isoform X1 [K06713]
* Ikbkg (122097005): NF-kappa-B essential modulator isoform X1 [K07210]
* 122121358: tyrosine-protein kinase ZAP-70 [K07360; EC 2.7.10.2]
* Btk (122096887): tyrosine-protein kinase BTK [K07370; EC 2.7.10.2]
* Blnk (122115763): B-cell linker protein [K07371]
* Ciita (122123888): MHC class II transactivator isoform X1 [K08060; EC 2.7.11.1]
* Rfx5 (122109148): DNA-binding protein RFX5 [K08061]
* Rfxank (122100834): DNA-binding protein RFXANK isoform X1 [K08062]
* Rfxap (122112884): regulatory factor X-associated protein [K08063]
* Aire (122102858): LOW QUALITY PROTEIN: autoimmune regulator [K10603]
* Rag1 (122117923): V(D)J recombination-activating protein 1 [K10628; EC 2.3.2.27]
* Dclre1c (122113283): protein artemis isoform X1 [K10887; EC 3.1.-.-]
* Rag2 (122117873): recombination-activating protein 2 [K10988]
* Aicda (122127021): single-stranded DNA cytosine deaminase [K10989; EC 3.5.4.38]
* Jak3 (122100890): tyrosine-protein kinase JAK3 [K11218; EC 2.7.10.2]
* Orai1 (122098543): calcium release-activated calcium channel protein 1 [K16056]
